MapMan bin: Protein translocation > nucleus > nucleocytoplasmic transport > cargo receptor activities > export karyopherin (XPO3/XPOT)
Species: Actinidia chinensis
Database: MapMan bin assignment (PLAZA 5.0)
Identifier: 23.5.1.2.11
Parent bin: Protein translocation > nucleus > nucleocytoplasmic transport > cargo receptor activities

Genes assigned to this bin (6):
- Actinidia26823
- Actinidia26024
- Actinidia25327
- Actinidia26822
- Actinidia27734
- Actinidia27733
